Histidine metabolism - Vibrio alfacsensis
KEGG pathway vaf00340
Organism: Vibrio alfacsensis (Prokaryotes > Bacteria > other Gammaproteobacteria > Vibrio)
Derived from the reference map by orthology, which does not show that the pathway is active here.
Class: Metabolism > Amino acid metabolism

## Histidine biosynthesis, PRPP => histidine (module M00026, partly present)
(1) 5-Phospho-alpha-D-ribose 1-diphosphate <=> 1-(5-Phospho-D-ribosyl)-ATP. 1-(5-Phospho-D-ribosyl)-ATP + Diphosphate <=> ATP + 5-Phospho-alpha-D-ribose 1-diphosphate (R01071, EC 2.4.2.17). Catalysed by ATP phosphoribosyltransferase: D1115_05690.
(2) 1-(5-Phospho-D-ribosyl)-ATP => Phosphoribosyl-AMP. 1-(5-Phospho-D-ribosyl)-ATP + H2O <=> Phosphoribosyl-AMP + Diphosphate (R04035, EC 3.6.1.31). Catalysed by phosphoribosyl-AMP cyclohydrolase / phosphoribosyl-ATP pyrophosphohydrolase: D1115_05725.
(3) Phosphoribosyl-AMP => 5-(5-Phospho-D-ribosylaminoformimino)-1-(5-phosphoribosyl)-imidazole-4-carboxamide. Phosphoribosyl-AMP + H2O <=> 5-(5-Phospho-D-ribosylaminoformimino)-1-(5-phosphoribosyl)-imidazole-4-carboxamide (R04037, EC 3.5.4.19). Catalysed by phosphoribosyl-AMP cyclohydrolase / phosphoribosyl-ATP pyrophosphohydrolase: D1115_05725.
(4) 5-(5-Phospho-D-ribosylaminoformimino)-1-(5-phosphoribosyl)-imidazole-4-carboxamide <=> N-(5'-Phospho-D-1'-ribulosylformimino)-5-amino-1-(5''-phospho-D-ribosyl)-4-imidazolecarboxamide (R04640, EC 5.3.1.16). Catalysed by phosphoribosylformimino-5-aminoimidazole carboxamide ribotide isomerase: hisA (D1115_05715).
(5) N-(5'-Phospho-D-1'-ribulosylformimino)-5-amino-1-(5''-phospho-D-ribosyl)-4-imidazolecarboxamide => D-erythro-1-(Imidazol-4-yl)glycerol 3-phosphate. N-(5'-Phospho-D-1'-ribulosylformimino)-5-amino-1-(5''-phospho-D-ribosyl)-4-imidazolecarboxamide + L-Glutamine <=> D-erythro-1-(Imidazol-4-yl)glycerol 3-phosphate + 1-(5'-Phosphoribosyl)-5-amino-4-imidazolecarboxamide + L-Glutamate (R04558, EC 4.3.2.10). Catalysed by imidazole glycerol-phosphate synthase subunit HisF: hisF (D1115_05720); imidazole glycerol-phosphate synthase subunit HisH: hisH (D1115_05710).
(6) D-erythro-1-(Imidazol-4-yl)glycerol 3-phosphate => 3-(Imidazol-4-yl)-2-oxopropyl phosphate. D-erythro-1-(Imidazol-4-yl)glycerol 3-phosphate <=> 3-(Imidazol-4-yl)-2-oxopropyl phosphate + H2O (R03457, EC 4.2.1.19). Catalysed by imidazoleglycerol-phosphate dehydratase / histidinol-phosphatase: hisB (D1115_05705).
(7) 3-(Imidazol-4-yl)-2-oxopropyl phosphate <=> L-Histidinol phosphate. Reaction R03243. No gene is listed for this step.
(8) L-Histidinol phosphate => L-Histidinol. L-Histidinol phosphate + H2O <=> L-Histidinol + Orthophosphate (R03013, EC 3.1.3.15). Catalysed by imidazoleglycerol-phosphate dehydratase / histidinol-phosphatase: hisB.
(9) L-Histidinol => L-Histidinal. L-Histidinol + NAD+ <=> L-Histidinal + NADH + H+ (R03012, EC 1.1.1.23). Catalysed by histidinol dehydrogenase: hisD (D1115_05695).
(10) L-Histidinal => L-Histidine. L-Histidinal + H2O + NAD+ <=> L-Histidine + NADH + H+ (R01163, EC 1.1.1.23). Catalysed by histidinol dehydrogenase: hisD.

## Histidine degradation, histidine => N-formiminoglutamate => glutamate (module M00045, partly present)
(1) L-Histidine => Urocanate. L-Histidine <=> Urocanate + Ammonia (R01168, EC 4.3.1.3). Catalysed by histidine ammonia-lyase: hutH (D1115_06325).
(2) Urocanate => 4-Imidazolone-5-propanoate. 4-Imidazolone-5-propanoate <=> Urocanate + H2O (R02914, EC 4.2.1.49). Catalysed by urocanate hydratase: D1115_06330.
(3) 4-Imidazolone-5-propanoate => N-Formimino-L-glutamate. 4-Imidazolone-5-propanoate + H2O <=> N-Formimino-L-glutamate (R02288, EC 3.5.2.7). Catalysed by imidazolonepropionase: D1115_06340.
(4) N-Formimino-L-glutamate => N-Formyl-L-glutamate. Reaction R02286. No gene is listed for this step.
(5) N-Formyl-L-glutamate => L-Glutamate. Reaction R00525. No gene is listed for this step.
